Clusters of the STRING functional association network
Organism: Pantoea vagans

Membrane assembly, and Protein stabilization: ALV90892.1, ALV90893.1, ALV90894.1, bamD, bamE, bamC, ALV92793.1, lptE, ALV93359.1, bamA, lptD
Membrane assembly: bamD, bamE, bamC, lptE, bamA, lptD
Mixed, incl. Other types of O-glycan biosynthesis, and tRNA (adenine) methyltransferase activity: rlmN, ALV91393.1, ALV91394.1, ALV91397.1, bamB
Mixed, incl. Lipoprotein transport, and Siderophore transmembrane transport: ALV91013.1, ALV91014.1, ALV92114.1, ALV92592.1, ALV92632.1, pepT-2, cobB, ALV92668.1, lolD, ALV92670.1, cpoB, pal, tolB, ALV93016.1, tolR, tolQ, ybgC, ALV93224.1, ALV93228.1
Mixed, incl. Siderophore transmembrane transport, and Bacteriocin transport: ALV91013.1, ALV91014.1, ALV92114.1, ALV92592.1, ALV92632.1, cpoB, pal, tolB, ALV93016.1, tolR, tolQ, ybgC
Mixed, incl. Bacteriocin transport, and WD40-like Beta Propeller Repeat: cpoB, pal, tolB, ALV93016.1, tolR, tolQ, ybgC
Siderophore transmembrane transport, and Biopolymer transport protein ExbD/TolR: ALV91013.1, ALV91014.1, ALV92114.1, ALV92592.1, ALV92632.1
Lipoprotein transport, and Glucokinase: cobB, ALV92668.1, lolD, ALV92670.1, ALV93228.1
Mixed, incl. Rotamase, and Calcineurin-like phosphoesterase superfamily domain: ALV92072.1, ALV92079.1, ALV92080.1, ALV93120.1, lpxH, ALV94402.1, djlA, surA, pdxA-2, ksgA, apaG, apaH, ALV93958.1
Mixed, incl. SurA N-terminal domain, and DNA synthesis involved in DNA repair: surA, pdxA-2, ksgA, apaG, apaH
Mixed, incl. Histone-like DNA-binding protein, and Basal transcription factors: ALV90681.1, csrA, cspE, rrmA, ALV92083.1, ihfA, ihfB, aat, clpA, clpS, cspD, hupB, dksA
Histone-like DNA-binding protein, and Positive regulation of translation: csrA, ihfA, ihfB, hupB, dksA
Structural constituent of ribosome: rpsR, rplI, rplS, rplY, rplT, rpmI, rpmF, rpmA, rplU, rplL, rplA, rplK, rpmB, rpmG
Mixed, incl. Cytochrome complex assembly, and Oxidoreductase activity, acting on a sulfur group of donors: ALV90760.1, ALV90826.1, ALV91186.1, ALV91314.1, bcp, ALV91436.1, cysZ, ALV91485.1, ligA, ALV91487.1, ALV91568.1, ALV94307.1, ccmB, ccmC, ccmD, ccmE, ALV91572.1, ALV91573.1, ALV91574.1, ALV91575.1, ALV91576.1, ALV91705.1, ALV91706.1, dsbB, msrB, ALV92357.1, ALV92358.1, ALV92359.1, ALV92360.1, ALV92498.1, msrA, ALV92846.1, dps, ALV92991.1, ALV93240.1, ALV93241.1, ALV93272.1, katG, ALV93348.1, ALV93350.1, dipZ, ALV93898.1, ALV93900.1, pepQ, trxA, ALV94010.1, ALV94135.1
Mixed, incl. Cytochrome complex assembly, and Oxidoreductase activity, acting on a sulfur group of donors: ALV91186.1, ALV91314.1, bcp, ALV91436.1, cysZ, ALV91485.1, ligA, ALV91487.1, ALV91568.1, ALV94307.1, ccmB, ccmC, ccmD, ccmE, ALV91572.1, ALV91573.1, ALV91574.1, ALV91575.1, ALV91576.1, ALV91705.1, ALV91706.1, dsbB, msrB, ALV92357.1, ALV92358.1, ALV92359.1, ALV92360.1, ALV92498.1, msrA, ALV92846.1, dps, ALV92991.1, ALV93272.1, katG, dipZ, ALV93898.1, ALV93900.1, pepQ, trxA, ALV94010.1, ALV94135.1
Mixed, incl. Oxidoreductase activity, acting on a sulfur group of donors, and Reactive oxygen species metabolic process: ALV91186.1, ALV91314.1, bcp, ALV91436.1, ALV91705.1, ALV91706.1, dsbB, msrB, ALV92357.1, ALV92358.1, ALV92359.1, ALV92360.1, ALV92498.1, msrA, ALV92846.1, dps, ALV92991.1, ALV93272.1, katG, dipZ, trxA, ALV94010.1, ALV94135.1
Reactive oxygen species metabolic process, and Oxidoreductase activity, acting on a sulfur group of donors: ALV91314.1, bcp, ALV91436.1, ALV91705.1, ALV91706.1, msrB, ALV92498.1, msrA, ALV92846.1, dps, ALV92991.1, ALV93272.1, katG, trxA, ALV94010.1
Oxidoreductase activity, acting on a sulfur group of donors, and AhpC/TSA family: ALV91314.1, ALV91705.1, ALV91706.1, msrB, msrA, ALV92846.1, dps, ALV93272.1, katG, trxA
Oxidoreductase activity, acting on a sulfur group of donors, disulfide as acceptor, and AhpC/TSA family: msrB, msrA, ALV92846.1, ALV93272.1, trxA
Mixed, incl. Large ribosomal subunit rRNA binding, and Translation protein SH3-like domain superfamily: rplS, rpmA, rplU, rplL, rplA, rplK
Mixed, incl. Thioredoxin-like, and Response to copper ion: ALV91186.1, dsbB, ALV92357.1, ALV92358.1, ALV92359.1, ALV92360.1, dipZ, ALV94135.1
Cytochrome complex assembly, and Ligase activity, forming phosphoric ester bonds: cysZ, ALV91485.1, ligA, ALV91487.1, ALV91568.1, ALV94307.1, ccmB, ccmC, ccmD, ccmE, ALV91572.1, ALV91573.1, ALV91574.1, ALV91575.1, ALV91576.1
Cytochrome complex assembly: ALV94307.1, ccmB, ccmC, ccmE, ALV91572.1, ALV91573.1, ALV91574.1, ALV91575.1
Mixed, incl. Carnitine metabolic process, and L-methylmalonyl-CoA metabolic process: ALV90760.1, ALV90826.1, ALV93240.1, ALV93348.1, ALV93350.1
Mixed, incl. Ubiquinone metabolic process, and Translocation: plsY, ALV90982.1, yqgF, ALV91128.1, gshB, ALV91130.1, ALV91131.1, sprT, zapA, ALV91170.1, ALV94286.1, ALV91171.1, ALV91172.1, ALV91271.1, truD, surE, pcm, ALV91276.1, rpoS, ALV91289.1, ALV91290.1, gshA, ALV91346.1, ALV91347.1, ubiG, ALV92113.1, grxD, ubiF, ALV93180.1, ALV93677.1, sspA, zapE, tatD, tatC, tatB, tatA, ubiB, ALV93913.1, ubiE, ALV93915.1, ALV93916.1, ALV94449.1, ALV94190.1, ALV94191.1, grxC, secB, gpsA
Mixed, incl. Ubiquinone metabolic process, and TAT protein transport complex: ALV90982.1, zapA, ALV91170.1, ALV94286.1, ALV91171.1, ALV91172.1, ALV91346.1, ALV91347.1, ubiG, ALV92113.1, grxD, ubiF, ALV93180.1, ALV93677.1, sspA, zapE, tatD, tatC, tatB, tatA, ubiB, ALV93913.1, ubiE, ALV93915.1, ALV93916.1
Mixed, incl. Ubiquinone metabolic process, and Thioredoxin-like superfamily: ALV90982.1, zapA, ALV91170.1, ALV94286.1, ALV91171.1, ALV91172.1, ALV91346.1, ALV91347.1, ubiG, ALV92113.1, grxD, ubiF, ALV93180.1, ALV93677.1, sspA, zapE
Ubiquinone biosynthesis complex, and Glutaredoxin: ALV91172.1, ubiG, grxD, ubiF, ALV93180.1
Mixed, incl. Glutathione S-transferase, C-terminal domain, and Ubiquinone: ALV91346.1, ALV91347.1, ALV93677.1, sspA, zapE
TAT protein transport complex, and Ubiquinone biosynthesis: tatD, tatC, tatB, tatA, ubiB, ALV93913.1, ubiE
Mostly uncharacterized, incl. Glutathione biosynthesis, and Peptidase family M23: plsY, yqgF, ALV91128.1, gshB, ALV91130.1, ALV91131.1, sprT, ALV91271.1, truD, surE, pcm, ALV91276.1, rpoS, ALV91289.1, ALV91290.1, gshA, ALV94449.1, ALV94190.1, ALV94191.1, grxC, secB, gpsA
Mixed, incl. Peptidase family M23, and Phospholipid biosynthesis: plsY, ALV91271.1, truD, surE, pcm, ALV91276.1, rpoS, ALV94449.1, ALV94190.1, ALV94191.1, grxC, secB, gpsA
Mixed, incl. Glutaredoxin subgroup, and Protein tetramerization: ALV94449.1, ALV94190.1, ALV94191.1, grxC, secB
Mixed, incl. 5-nucleotidase activity, and Sigma-70 factor, region 1.2: truD, surE, pcm, ALV91276.1, rpoS
Zinc-binding ribosomal protein, and Ribosomal large subunit assembly: rplT, rpmI, rpmF, rpmB, rpmG
Mixed, incl. RNA capping, and Ribonucleoside-diphosphate reductase activity: yqgF, ALV91128.1, ALV91130.1, ALV91131.1, sprT
Mixed, incl. Amino-acid racemase activity, and Purine-containing compound catabolic process: luxS, ALV91622.1, ALV92059.1, dadA, alr, dgt, mtnN, ALV93378.1, trmA, btuB, murI
Mixed, incl. Amino-acid racemase activity, and Putative methyltransferase: ALV92059.1, dadA, alr, trmA, btuB, murI
Purine-containing compound catabolic process, and Quorum sensing: luxS, ALV91622.1, dgt, mtnN, ALV93378.1
Entericidin A/B, and Lysine catabolic process: epmA, ALV93686.1, ALV94428.1, efp, epmB
